MapMan bin: Lipid metabolism > glycerolipid biosynthesis > phosphatidate > plastidial phosphatidate biosynthesis > dihydroxyacetone phosphate reductase (SFD1)
Species: Prasinoderma coloniale
Database: MapMan bin assignment (PLAZA 5.0)
Identifier: 5.2.1.1.1
Parent bin: Lipid metabolism > glycerolipid biosynthesis > phosphatidate > plastidial phosphatidate biosynthesis

Genes assigned to this bin (1):
- PRCOL_00000183
